Organism: Glycine max
Source: MapMan bin assignment (MapMan store resource 533)

Genes assigned to this bin (2):
- LOC100782999 (RNA-binding KH domain-containing protein RCF3)
- LOC100804167 (RNA-binding KH domain-containing protein RCF3)

MapMan bin: RNA processing > mRNA silencing > miRNA pathway > miRNA biogenesis > regulatory protein (RCF3) of HYL1-phosphorylation
Identifier: 16.5.2.1.4
Parent bin: RNA processing > mRNA silencing > miRNA pathway > miRNA biogenesis
